Organism: Schrenkiella parvula
Source: MapMan bin assignment (PLAZA 5.0)

Co-translational insertion system (22):
Sp1g13630, Sp1g25250, Sp1g35120, Sp1g35810, Sp2g25150, Sp3g18950, Sp3g32260, Sp4g16530, Sp4g25740, Sp4g27130, Sp5g02680, Sp5g12980, Sp5g13410, Sp5g22670, Sp5g35840, Sp6g12640, Sp6g22050, Sp6g23200, Sp6g37220, Sp7g19260, Sp7g22900, Sp7g28470

GET post-translational insertion system (4):
Sp1g00390, Sp2g26340, Sp6g09620, Sp7g14990

MapMan bin: Protein translocation > endoplasmic reticulum
Identifier: 23.3
Parent bin: Protein translocation
Child terms with annotated genes: Protein translocation > endoplasmic reticulum > co-translational insertion system (22); Protein translocation > endoplasmic reticulum > GET post-translational insertion system (4)
